Organism: Setaria italica

Inferred computationally, by protein orthology, from the curated rice pathway; names of forms and residue numbers follow that pathway's proteins.

Steps in order:

(1) Aromatic-L-amino-acid decarboxylase
Inputs: L-Trp
Outputs: CO2 + tryptamine
Takes place in: cytosol
Enzyme or catalyst: Tryptophan decarboxylase, aromatic-L-amino-acid decarboxylase activity (EC 4.1.1.28)
Where:
  L-Trp = L-tryptophan zwitterion
  Tryptophan decarboxylase = any of LOC101765061, LOC101771724, Homologues of Tryptophan decarboxylase (LOC_OS01G56380.1), Homologues of Tryptophan decarboxylase (LOC_OS10G26110.1), Homologues of Tryptophan decarboxylase (LOC_OS08G04540.1), LOC101770354
  Homologues of Tryptophan decarboxylase (LOC_OS01G56380.1) = any of LOC101765018, LOC101783343, LOC101761706, SETIT_039249mg
  Homologues of Tryptophan decarboxylase (LOC_OS10G26110.1) = any of SETIT_035392mg, LOC101763102
  Homologues of Tryptophan decarboxylase (LOC_OS08G04540.1) = any of LOC101764227, SETIT_013647mg
Next: step 2
Leads on, in another pathway, to: Strictosidine synthase; tryptamine+H2O+O2->ammonia+indole acetaldehyde+H2O2; tryptamine+O2+NADPH->N-hydroxyl-tryptamine+H2O+NADP+

(2) tryptamine+NAD(P)H+H++O2->serotonin+NAD(P)++H2
Inputs: tryptamine + NAD(P)H + H+ + O2
Outputs: 5HT + NAD(P)+ + H2
Takes place in: cytosol
Enzyme or catalyst: LOC101766296, oxidoreductase activity, acting on paired donors, with incorporation or reduction of molecular oxygen, NAD(P)H as one donor, and incorporation of one atom of oxygen (EC 1.14.13)
Where:
  NAD(P)H = any of NADH, NADPH
  5HT = serotonin(1+)
  NAD(P)+ = any of NAD+, NADP+
  H2 = dihydrogen
Next: step 3, step 4, step 6, step 5

(3) serotonin+caffeoyl-CoA->H++caffeoylserotonin+coenzyme A
Inputs: 5HT + caffeoyl-CoA
Outputs: H+ + caffeoylserotonin + CoA-SH
Takes place in: cytosol
Enzyme or catalyst: Homologues of Serotonin N-hydroxycinnamoyltransferase (LOC_OS03G05710.1), hydroxycinnamoyltransferase activity
Where:
  CoA-SH = coenzyme A(4-)
  Homologues of Serotonin N-hydroxycinnamoyltransferase (LOC_OS03G05710.1) = any of LOC101785514, LOC101785114

(4) feruloyl-CoA+serotonin->H++feruloylserotonin+coenzyme A
Inputs: feruloyl-CoA + 5HT
Outputs: H+ + feruloylserotonin + CoA-SH
Takes place in: cytosol
Where:
  feruloyl-CoA = trans-feruloyl-CoA

(5) 4-coumaroyl-CoA+serotonin->H++p-coumaroylserotonin+coenzyme A
Inputs: 4-coumaroyl-CoA + 5HT
Outputs: H+ + p-coumaroylserotonin + CoA-SH
Takes place in: cytosol

(6) serotonin+(E)-cinnamoyl-CoA->H++cinnamoylserotonin+coenzyme A
Inputs: 5HT + (E)-cinnamoyl-CoA
Outputs: H+ + cinnamoylserotonin + CoA-SH
Takes place in: cytosol

Genes (14): LOC101761706, LOC101763102, LOC101764227, LOC101765018, LOC101765061, LOC101766296, LOC101770354, LOC101771724, LOC101783343, LOC101785114, LOC101785514, SETIT_013647mg, SETIT_035392mg, SETIT_039249mg

Name of the pathway: Hydroxycinnamic acid serotonin amides biosynthesis
Plant Reactome R-SIT-1119344; GO: obsolete serotonin biosynthetic process from L-tryptophan (GO:0006587)

Part of: Secondary metabolism